Organism: Rhodocytophaga rosea. Proteins placed by automatic annotation (unreviewed entries).

Sub-pathway: protein N(6)-(lipoyl)lysine from octanoyl-[acyl-carrier-protein]
Step 1 of 2: lipoyl(octanoyl) transferase (EC 2.3.1.181). Genes: lipB (GXP67_10955, A0A6C0GHG6)
  octanoyl-[ACP] + L-lysyl-[protein] = N(6)-octanoyl-L-lysyl-[protein] + holo-[ACP] + H(+) [RHEA:17665]
Step 2 of 2: lipoyl synthase (EC 2.8.1.8). Genes: lipA (GXP67_18675, A0A6C0GKB8)
  [[Fe-S] cluster scaffold protein carrying a second [4Fe-4S](2+) cluster] + N(6)-octanoyl-L-lysyl-[protein] + 2 oxidized [2Fe-2S]-[ferredoxin] + 2 S-adenosyl-L-methionine + 4 H(+) = [[Fe-S] cluster scaffold protein] + N(6)-[(R)-dihydrolipoyl]-L-lysyl-[protein] + 4 Fe(3+) + 2 hydrogen sulfide + 2 5'-deoxyadenosine + 2 L-methionine + 2 reduced [2Fe-2S]-[ferredoxin] [RHEA:16585]

Pathway: protein lipoylation via endogenous pathway (protein modification) in Rhodocytophaga rosea.
